Path2Models BMID000000141766: Pyrimidine metabolism
Organism: Thermoanaerobacter brockii subsp. finnii (strain ATCC 43586 / DSM 3389 / AKO-1)
69 reactions and 42 genes.
The model assigns no subsystems; reactions are grouped by the KEGG pathway of their KEGG reaction, so a group may be only a fragment of its pathway. Arrows are two-way because the pipeline did not curate directions.

1. ATP:UMP phosphotransferase (MNXR56029_i), EC 2.7.4.14, 2.7.4.22, 2.7.4.25, 2.7.4.4
   UDP + ADP ⇌ ATP + UMP(2-)  (intracellular)
   Genes: Thebr_1252 or Thebr_1196

2. UMP:diphosphate phospho-alpha-D-ribosyltransferase (MNXR56037_i), EC 2.4.2.9
   uracil + 5-phosphoribosyl diphosphate ⇌ diphosphate(3-) + UMP(2-)  (intracellular)
   Genes: Thebr_1374 or Thebr_2150

3. Orotidine-5'-phosphate:diphosphate phospho-alpha-D-ribosyl-transferase (MNXR55810_i), EC 2.4.2.10
   orotate + 5-phosphoribosyl diphosphate ⇌ diphosphate(3-) + orotidine 5'-phosphate(3-)  (intracellular)
   Genes: Thebr_1368

4. orotidine-5'-phosphate carboxy-lyase (UMP-forming) (MNXR3967_i), EC 4.1.1.23
   H(+) + orotidine 5'-phosphate(3-) ⇌ CO(2) + UMP(2-)  (intracellular)
   Genes: Thebr_1371

5. ATP:uridine 5'-phosphotransferase (MNXR5306_i), EC 2.7.1.48
   H(+) + ADP + UMP(2-) ⇌ uridine + ATP  (intracellular)
   Genes: Thebr_0737

6. UTP:uridine 5'-phosphotransferase (MNXR59210_i), EC 2.7.1.48
   2 H(+) + UDP + UMP(2-) ⇌ UTP (3-) + uridine  (intracellular)
   Genes: Thebr_0737

7. GTP:uridine 5'-phosphotransferase (MNXR56043_i), EC 2.7.1.48
   H(+) + uridine + GTP ⇌ H(+) + GDP(2-) + UMP(2-)  (intracellular)
   Genes: Thebr_0737

8. GTP:cytidine 5'-phosphotransferase (MNXR55181_i), EC 2.7.1.-, 2.7.1.48
   H(+) + cytidine + GTP ⇌ H(+) + GDP(2-) + CMP  (intracellular)
   Genes: Thebr_0737

9. ITP:uridine 5'-phosphotransferase (MNXR56044_i), EC 2.7.1.48
   2 H(+) + UMP(2-) + IDP ⇌ uridine + ITP(3-)  (intracellular)
   Genes: Thebr_0737

10. ITP:cytidine 5'-phosphotransferase (MNXR59209_i), EC 2.7.1.48
   2 H(+) + CMP + IDP ⇌ cytidine + ITP(3-)  (intracellular)
   Genes: Thebr_0737

11. ATP:cytidine 5'-phosphotransferase (MNXR1376_i), EC 2.7.1.-, 2.7.1.48, 2.7.1.76
   H(+) + CMP + ADP ⇌ ATP + cytidine  (intracellular)
   Genes: Thebr_0737

12. UTP:cytidine 5'-phosphotransferase (MNXR59163_i), EC 2.7.1.48
   2 H(+) + UDP + CMP ⇌ UTP (3-) + cytidine  (intracellular)
   Genes: Thebr_0737

13. dATP:cytidine 5'-phosphotransferase (MNXR59265_i), EC 2.7.1.48
   H(+) + CMP + dADP ⇌ dATP + cytidine  (intracellular)
   Genes: Thebr_0737

14. dGTP:cytidine 5'-phosphotransferase (MNXR59318_i), EC 2.7.1.48
   2 H(+) + CMP + dGDP ⇌ cytidine + dGTP(3-)  (intracellular)
   Genes: Thebr_0737

15. dTTP:cytidine 5'-phosphotransferase (MNXR59319_i), EC 2.7.1.48
   2 H(+) + dTDP + CMP ⇌ cytidine + dTTP(3-)  (intracellular)
   Genes: Thebr_0737

16. dCTP:cytidine 5'-phosphotransferase (MNXR59359_i), EC 2.7.1.48
   2 H(+) + CMP + dCDP ⇌ cytidine + dCTP(3-)  (intracellular)
   Genes: Thebr_0737

17. dUTP:cytidine 5'-phosphotransferase (MNXR59360_i), EC 2.7.1.48
   2 H(+) + CMP + dUDP ⇌ cytidine + dUTP(3-)  (intracellular)
   Genes: Thebr_0737

18. Cytidine-5'-monophosphate phosphohydrolase (MNXR3877_i), EC 3.1.3.1, 3.1.3.2, 3.1.3.5
   H2O + CMP ⇌ cytidine + phosphate  (intracellular)
   Genes: Thebr_1176

19. Cytidine aminohydrolase (MNXR1374_i), EC 3.5.4.5
   H(+) + H2O + cytidine ⇌ NH4(+) + uridine  (intracellular)
   Genes: Thebr_1875

20. UTP:ammonia ligase (ADP-forming) (MNXR1317_i), EC 6.3.4.2
   2 H(+) + CTP(3-) + ADP + phosphate ⇌ UTP (3-) + NH4(+) + ATP  (intracellular)
   Genes: Thebr_0153

21. dCMP aminohydrolase (MNXR1461_i), EC 3.5.4.12, 3.5.4.14
   H(+) + H2O + dCMP(2-) ⇌ NH4(+) + dUMP  (intracellular)
   Genes: Thebr_2149

22. dUTP nucleotidohydrolase (MNXR1816_i), EC 3.6.1.19, 3.6.1.23
   H2O + dUTP(3-) ⇌ H(+) + diphosphate(3-) + dUMP  (intracellular)
   Genes: Thebr_1229 or Thebr_1723

23. ATP:dUMP phosphotransferase (MNXR56041_i), EC 2.7.4.14, 2.7.4.22, 2.7.4.25, 2.7.4.4, 2.7.4.9, 2.7.4.-
   dUDP + ADP ⇌ dUMP + ATP  (intracellular)
   Genes: Thebr_2197

24. ATP:deoxyuridine 5'-phosphotransferase (MNXR1812_i), EC 2.7.1.21, 2.7.1.76
   H(+) + dUMP + ADP ⇌ ATP + 2'-deoxyuridine  (intracellular)
   Genes: Thebr_2159

25. Deoxycytidine aminohydrolase (MNXR1478_i), EC 3.5.4.14, 3.5.4.5
   H(+) + H2O + 2'-deoxycytidine ⇌ NH4(+) + 2'-deoxyuridine  (intracellular)
   Genes: Thebr_1875

26. deoxyuridine:orthophosphate 2-deoxy-D-ribosyltransferase (MNXR1813_i), EC 2.4.2.1, 2.4.2.2, 2.4.2.23, 2.4.2.4
   2'-deoxyuridine + phosphate ⇌ uracil + 2-deoxy-alpha-D-ribose 1-phosphate(2-)  (intracellular)
   Genes: Thebr_0764

27. uracil hydro-lyase (adding D-ribose 5-phosphate;pseudouridine-5'-phosphate-forming) (MNXR56054_i), EC 3.2.-.-, 4.2.1.70
   H2O + pseudouridine 5'-phosphate(2-) ⇌ uracil + D-ribose 5-phosphate  (intracellular)
   Genes: Thebr_1999

28. UTP:RNA uridylyltransferase (MNXR59158_i), EC 2.7.7.48, 2.7.7.52, 2.7.7.6
   diphosphate(3-) + A 3'-phosphopolynucleotide ⇌ UTP (3-) + A 3'-phosphopolynucleotide  (intracellular)
   Genes: Thebr_0376 or Thebr_0377 or Thebr_0412 or Thebr_1352

29. polyribonucleotide:phosphate uridylyltransferase (MNXR59153_i), EC 2.7.7.8
   UDP + A 3'-phosphopolynucleotide ⇌ A 3'-phosphopolynucleotide + phosphate  (intracellular)
   Genes: Thebr_1232

30. CTP:RNA cytidylyltransferase (DNA-directed) (MNXR59157_i), EC 2.7.7.48, 2.7.7.6
   A 3'-phosphopolynucleotide + CTP(3-) ⇌ diphosphate(3-) + A 3'-phosphopolynucleotide  (intracellular)
   Genes: Thebr_0376 or Thebr_0377 or Thebr_0412 or Thebr_1352

31. polyribonucleotide:phosphate cytidylyltransferase (MNXR59155_i), EC 2.7.7.8
   CDP + A 3'-phosphopolynucleotide ⇌ A 3'-phosphopolynucleotide + phosphate  (intracellular)
   Genes: Thebr_1232

32. Deoxycytidine triphosphate:DNA deoxynucleotidyltransferase (DNA-directed) (MNXR14584_i), EC 2.7.7.7
   diphosphate(3-) + DNA ⇌ dCTP(3-) + DNA  (intracellular)
   Genes: Thebr_0002 or Thebr_0699 or Thebr_1243 or Thebr_1440 or Thebr_1509 or Thebr_2194 or Thebr_2246

33. dCTP:uridine 5'-phosphotransferase (MNXR59354_i), EC 2.7.1.48
   2 H(+) + dCDP + UMP(2-) ⇌ uridine + dCTP(3-)  (intracellular)
   Genes: Thebr_0737

34. 2'-Deoxyuridine 5'-triphosphate:oxydized-thioredoxin 2'-oxidoreductase (MNXR4649_i), EC 1.17.4.2
   thioredoxin + CTP(3-) ⇌ thioredoxin disulfide + H2O + dCTP(3-)  (intracellular)
   Genes: Thebr_0669

35. ATP:dCDP phosphotransferase (MNXR55764_i), EC 2.7.4.6
   H(+) + ATP + dCDP ⇌ dCTP(3-) + ADP  (intracellular)
   Genes: Thebr_1583

36. 2'-Deoxyuridine 5'-diphosphate:oxidized-thioredoxin 2'-oxidoreductase (MNXR55892_i), EC 1.17.4.1
   thioredoxin + UDP ⇌ thioredoxin disulfide + H2O + dUDP  (intracellular)
   Genes: Thebr_0339

37. dUTP:uridine 5'-phosphotransferase (MNXR59355_i), EC 2.7.1.48
   2 H(+) + dUDP + UMP(2-) ⇌ uridine + dUTP(3-)  (intracellular)
   Genes: Thebr_0737

38. 2'-Deoxyuridine 5'-triphosphate:oxydized-thioredoxin 2'-oxidoreductase (MNXR4651_i), EC 1.17.4.2
   thioredoxin disulfide + H2O + dUTP(3-) ⇌ UTP (3-) + thioredoxin  (intracellular)
   Genes: Thebr_0669

39. NADPH:oxidized-thioredoxin oxidoreductase (MNXR5117_i), EC 1.6.4.5, 1.8.1.9
   H(+) + thioredoxin disulfide + NADPH ⇌ thioredoxin + NADP(+)  (intracellular)
   Genes: Thebr_0458 or Thebr_2202

40. 2'-Deoxycytidine diphosphate:oxidized-thioredoxin 2'-oxidoreductase (MNXR55890_i), EC 1.17.4.1
   thioredoxin + CDP ⇌ thioredoxin disulfide + H2O + dCDP  (intracellular)
   Genes: Thebr_0339

41. ATP:dCMP phosphotransferase (MNXR55188_i), EC 2.7.4.14, 2.7.4.25, 2.7.4.-
   dCDP + ADP ⇌ dCMP(2-) + ATP  (intracellular)
   Genes: Thebr_1196

42. 2'-Deoxycytidine 5'-monophosphate phosphohydrolase (MNXR3876_i), EC 3.1.3.-, 3.1.3.5
   H2O + dCMP(2-) ⇌ 2'-deoxycytidine + phosphate  (intracellular)
   Genes: Thebr_1176

43. dCDP nucleotidohydrolase (MNXR55753_i), EC 3.6.1.12, 3.6.1.15, 3.6.1.19, 3.6.1.6, 3.6.1.9
   H2O + dCDP ⇌ H(+) + dCMP(2-) + phosphate  (intracellular)
   Genes: Thebr_1196

44. ATP:UDP phosphotransferase (MNXR55759_i), EC 2.7.4.6
   H(+) + UDP + ATP ⇌ UTP (3-) + ADP  (intracellular)
   Genes: Thebr_1583

45. UTP:L-glutamine amido-ligase (ADP-forming) (MNXR32700_i), EC 6.3.4.2
   2 H(+) + CTP(3-) + ADP + L-glutamate + phosphate ⇌ UTP (3-) + H2O + ATP + L-glutamine zwitterion  (intracellular)
   Genes: Thebr_0153

46. hydrogen-carbonate:L-glutamine amido-ligase (ADP-forming, carbamate-phosphorylating) (MNXR33037_i), EC 6.3.5.5
   H2O + 2 ATP + L-glutamine zwitterion + bicarbonate ⇌ 2 H(+) + carbamoyl phosphate(2-) + 2 ADP + L-glutamate + phosphate  (intracellular)
   Genes: Thebr_0233 or Thebr_0234

47. carbamoyl-phosphate:L-aspartate carbamoyltransferase (MNXR856_i), EC 2.1.3.2
   H(+) + N-carbamoyl-L-aspartate(2-) + phosphate ⇌ carbamoyl phosphate(2-) + L-aspartate(1-)  (intracellular)
   Genes: Thebr_1373

48. Uridine triphosphate pyrophosphohydrolase (MNXR3903_i), EC 3.1.3.31, 3.1.4.1, 3.6.1.19, 3.6.1.23, 3.6.1.8, 3.6.1.9
   H(+) + diphosphate(3-) + UMP(2-) ⇌ UTP (3-) + H2O  (intracellular)
   Genes: Thebr_1723

49. ATP:dUDP phosphotransferase (MNXR55763_i), EC 2.7.4.6
   H(+) + ATP + dUDP ⇌ dUTP(3-) + ADP  (intracellular)
   Genes: Thebr_1583

50. dATP:uridine 5'-phosphotransferase (MNXR59266_i), EC 2.7.1.48
   H(+) + dADP + UMP(2-) ⇌ dATP + uridine  (intracellular)
   Genes: Thebr_0737

51. dGTP:uridine 5'-phosphotransferase (MNXR59295_i), EC 2.7.1.48
   2 H(+) + dGDP + UMP(2-) ⇌ uridine + dGTP(3-)  (intracellular)
   Genes: Thebr_0737

52. dTTP:uridine 5'-phosphotransferase (MNXR59320_i), EC 2.7.1.48
   2 H(+) + dTDP + UMP(2-) ⇌ uridine + dTTP(3-)  (intracellular)
   Genes: Thebr_0737

53. deoxythymidine triphosphate:DNA deoxynucleotidyltransferase (DNA-directed) (MNXR14585_i), EC 2.7.7.7
   diphosphate(3-) + DNA ⇌ dTTP(3-) + DNA  (intracellular)
   Genes: Thebr_0002 or Thebr_0699 or Thebr_1243 or Thebr_1440 or Thebr_1509 or Thebr_2194 or Thebr_2246

54. ATP:dTDP phosphotransferase (MNXR55761_i), EC 2.7.4.6
   H(+) + dTDP + ATP ⇌ dTTP(3-) + ADP  (intracellular)
   Genes: Thebr_1583

55. Uridine 5'-monophosphate phosphohydrolase (MNXR3875_i), EC 3.1.3.1, 3.1.3.2, 3.1.3.25, 3.1.3.31, 3.1.3.5, 3.1.4.16
   H2O + UMP(2-) ⇌ uridine + phosphate  (intracellular)
   Genes: Thebr_1176

56. Cytidine:orthophosphate alpha-D-ribosyltransferase (MNXR4547_i), EC 2.4.2.2
   cytidine + phosphate ⇌ alpha-D-ribose 1-phosphate(2-) + cytosine  (intracellular)
   Genes: Thebr_1873

57. Cytidine ribohydrolase (MNXR57736_i), EC 3.2.2.1, 3.2.2.3, 3.2.2.8
   H2O + cytidine ⇌ beta-D-ribose + cytosine  (intracellular)
   Genes: Thebr_1873

58. (S)-dihydroorotate:fumarate oxidoreductase (MNXR9364_i), EC 1.3.98.1
   orotate + succinate(2-) ⇌ (S)-dihydroorotate + fumarate(2-)  (intracellular)
   Genes: Thebr_1369

59. (S)-dihydroorotate amidohydrolase (MNXR1576_i), EC 3.5.2.3
   H2O + (S)-dihydroorotate ⇌ H(+) + N-carbamoyl-L-aspartate(2-)  (intracellular)
   Genes: Thebr_1372

60. (S)-dihydroorotate:quinone oxidoreductase (MNXR59294_i), EC 1.3.5.2
   orotate + a quinol ⇌ a quinone + (S)-dihydroorotate  (intracellular)
   Genes: Thebr_1369

61. (S)-dihydroorotate:NAD+ oxidoreductase (MNXR5700_i), EC 1.3.1.14, 1.3.3.2, 1.3.99.11
   H(+) + NADH(2-) + orotate ⇌ (S)-dihydroorotate + NAD(+)  (intracellular)
   Genes: Thebr_1369

62. ATP:CDP phosphotransferase (MNXR55760_i), EC 2.7.4.3, 2.7.4.6
   H(+) + CDP + ATP ⇌ CTP(3-) + ADP  (intracellular)
   Genes: Thebr_1583

63. ATP:CMP phosphotransferase (MNXR55182_i), EC 2.7.4.14, 2.7.4.25, 2.7.4.3
   CDP + ADP ⇌ ATP + CMP  (intracellular)
   Genes: Thebr_1196

64. ATP:dTMP phosphotransferase (MNXR55303_i), EC 2.7.4.12, 2.7.4.9
   dTDP + ADP ⇌ dTMP + ATP  (intracellular)
   Genes: Thebr_2197

65. Thymidylate 5'-phosphohydrolase (MNXR3878_i), EC 3.1.3.35, 3.1.3.5
   H2O + dTMP ⇌ thymidine + phosphate  (intracellular)
   Genes: Thebr_1176

66. ATP:thymidine 5'-phosphotransferase (MNXR5091_i), EC 2.7.1.21
   H(+) + dTMP + ADP ⇌ ATP + thymidine  (intracellular)
   Genes: Thebr_2159

67. ATP:pseudouridine 5'-phosphotransferase (MNXR8046_i), EC 2.7.1.83
   H(+) + pseudouridine 5'-phosphate(2-) + ADP ⇌ ATP + pseudouridine  (intracellular)
   Genes: Thebr_2000

68. 2',3'-Cyclic UMP 3'-nucleotidohydrolase (MNXR34_i), EC 3.1.4.16
   H2O + 2',3'-cyclic UMP ⇌ H(+) + 3'-UMP  (intracellular)
   Genes: Thebr_1985

69. 2',3'-Cyclic CMP 3'-nucleotidohydrolase (MNXR35_i), EC 3.1.4.16
   H2O + 2',3'-cyclic CMP ⇌ H(+) + 3'-CMP  (intracellular)
   Genes: Thebr_1985